AMP biosynthesis via salvage pathway in Ferroacidibacillus organovorans

Class: Purine metabolism. Proteins placed by automatic annotation (unreviewed entries).

Sub-pathway: AMP from ADP
Step 1 of 1: adenylate kinase (EC 2.7.4.3). Genes: adk (ATW55_13500, A0A117SXD2), adk (B2M26_03800, A0A162SBC5)
  AMP + ATP = 2 ADP [RHEA:12973]

Sub-pathway: AMP from adenine
Step 1 of 1: adenine phosphoribosyltransferase (EC 2.4.2.7). Genes: apt (ATW55_10505, A0A117SX67), apt (B2M26_10050, A0A162TD80)
  AMP + diphosphate = 5-phospho-alpha-D-ribose 1-diphosphate + adenine [RHEA:16609]
